MapMan bin: Protein homeostasis > proteolysis > serine-type peptidase activities > S54-class protease (RBL))
Species: Glycine max
Database: MapMan bin assignment (MapMan store resource 533)
Identifier: 19.4.2.6
Parent bin: Protein homeostasis > proteolysis > serine-type peptidase activities

Genes assigned to this bin (34):
glyma.01g120700, glyma.07g132800, glyma.14g141900, glyma.15g047400, glyma.20g179000, LOC100775875, LOC100777370, LOC100777938, LOC100778645, LOC100781449, LOC100781964, LOC100784224, LOC100784671, LOC100790951, LOC100793747, LOC100794217, LOC100798661, LOC100799152, LOC100799282, LOC100801675, LOC100805179, LOC100805186, LOC100805217, LOC100805315, LOC100805745,
LOC100808799, LOC100809265, LOC100813345, LOC100815930, LOC100816495, LOC100816530, LOC100818954, LOC100819148, LOC102659796
